Chromatin organisation > DNA methylation > cytosine methylation reader activities > methylation reader (MBD5-6)
Amborella trichopoda, MapMan bin assignment (PLAZA 5.0)

Identifier: 12.5.4.2
Parent bin: Chromatin organisation > DNA methylation > cytosine methylation reader activities

Genes assigned to this bin (1):
- ATR0559G266
